# Cobalamin transport and metabolism - Sorex fumeus (smoky shrew)
KEGG pathway sfum04980
Organism: Sorex fumeus (smoky shrew) (Eukaryotes > Animals > Mammals > Eulipotyphla)
Derived from the reference map by orthology, which does not show that the pathway is active here.
Class: Organismal Systems > Digestive system

Interactions and regulation (reference wiring, genes placed by orthology)
  TCN1 binds Cyanocobalamin/Methylcobalamin/Cobamide coenzyme.
  ZNF143/ZNF76 binds HCFC1/130032790 [HCFC1].
  ZNF143/ZNF76 is linked to THAP11 (relation type not given).
  HCFC1/130032790 [HCFC1] induces expression of MMACHC.
  MMAB activates Cob(II)alamin by binding.
  Cobamide coenzyme activates MMUT.
  Cobamide coenzyme binds MMAA.
  MMAA binds MMUT.
  CBLIF binds Cyanocobalamin/Methylcobalamin/Cobamide coenzyme.
  TCN2 binds Cyanocobalamin/Methylcobalamin/Cobamide coenzyme.
  TCN2 binds CD320.
  CD320 binds TCN2.
  TCN2 dissociates from Cyanocobalamin/Methylcobalamin/Cobamide coenzyme.
  Hydroxocobalamin/Cyanocobalamin/Methylcobalamin activates MMACHC by binding.
  Cob(II)alamin binds MMADHC.
  Cob(II)alamin activates MMADHC by binding.
  MMADHC changes state to Cob(II)alamin.
  [Methionine synthase]-cob(II)alamin activates MTRR by binding.

Genes
  MTR (130022811): (RefSeq) methionine synthase [K00548; EC 2.1.1.13]
  MTRR (130018372): (RefSeq) methionine synthase reductase isoform X1 [K00597; EC 1.16.1.8]
  MMAB (130023919): (RefSeq) corrinoid adenosyltransferase MMAB isoform X1 [K00798; EC 2.5.1.17]
  MMUT (130034616): (RefSeq) methylmalonyl-CoA mutase, mitochondrial [K01847; EC 5.4.99.2]
  ABCD4 (130041481): (RefSeq) lysosomal cobalamin transporter ABCD4 [K05678; EC 7.6.2.8]
  CD320 (130022426): CD320 antigen [K06734]
  MMAA (130028327): GTPase [K07588; EC 3.6.5.-]
  PRDX1 (130039088): (RefSeq) peroxiredoxin-1 [K13279; EC 1.11.1.24]
  CBLIF (130016541): gastric intrinsic factor [K14615]
  LMBRD1 (130019115): (RefSeq) lysosomal cobalamin transport escort protein LMBD1 [K14617]
  MMACHC (130039083): (RefSeq) cyanocobalamin reductase \/ alkylcobalamin dealkylase [K14618; EC 1.16.1.6, 2.5.1.151]
  TCN2 (130025732): transcobalamin-2 [K14619]
  HCFC1 (130017908): host cell factor 1 [K14966]
  130032790: host cell factor 1 [K14966]
  ZNF143 (130025119): zinc finger protein 143/76 [K20828]
  ZNF76 (130040493): zinc finger protein 143/76 [K20828]
  THAP11 (130044347): THAP domain-containing protein 11 [K23211]
  TCN1 (130046177): transcobalamin-1 [K25741]
  MMADHC (130026959): cobalamin trafficking protein CblD [K26006]
